Organism: Lolium perenne
Source: MapMan bin assignment (PLAZA 5.0)

Genes assigned to this bin (1):
- V3.Lp_chr1_0G14314

MapMan bin: Cellular respiration > oxidative phosphorylation > NADH dehydrogenase complex > non-core modules > alpha subcomplex > component NDUFA1
Identifier: 2.4.1.4.1.1
Parent bin: Cellular respiration > oxidative phosphorylation > NADH dehydrogenase complex > non-core modules > alpha subcomplex
